Pathway: Viral life cycle - HIV-1 - Dermacentor silvarum
KEGG pathway dsv03250
Organism: Dermacentor silvarum (Eukaryotes > Animals > other Arthropods > Chelicerates)
Projected from a reference pathway through KEGG orthologs, so not all of it need apply to this organism.
Class: Genetic Information Processing > Information processing in viruses

## Interactions and regulation (reference wiring, genes placed by orthology)
* Key: -> activation, -| inhibition, => induced expression, =| repressed expression, --- binding, -+- dissociation, ..> indirect effect, -/- lost interaction, ... state change.
* Hrs --- TSG101
* Tnpo-SR --- 119450473 [CPSF6_7]
* 119450473 [CPSF6_7] --- Tnpo-SR
* Ran --- emb
* Cdk9 phosphorylates Nelf-A group (Nelf-A, NELF-B, TH1, Nelf-E, 119432612 [COBRA1]) and spt4/Spt5

## Genes
* BicD (119465746): protein bicaudal D [K18739]
* fal (119436808): deoxynucleoside triphosphate triphosphohydrolase SAMHD1 [K22544; EC 3.1.5.-]
* 119444187: peptidyl-prolyl cis-trans isomerase NIMA-interacting 1 [K09578; EC 5.2.1.8]
* 119445650: uncharacterized protein LOC119445650 [K09578; EC 5.2.1.8]
* 119453613: peptidyl-prolyl cis-trans isomerase NIMA-interacting 1-like [K09578; EC 5.2.1.8]
* 119455538: peptidyl-prolyl cis-trans isomerase NIMA-interacting 1 [K09578; EC 5.2.1.8]
* 119455546: peptidyl-prolyl cis-trans isomerase NIMA-interacting 1 [K09578; EC 5.2.1.8]
* 119458110: peptidyl-prolyl cis-trans isomerase NIMA-interacting 1 [K09578; EC 5.2.1.8]
* Snr1 (119446303): SWI/SNF-related matrix-associated actin-dependent regulator of chromatin subfamily B member 1-A-like isoform X1 [K11648]
* 119450473: cleavage and polyadenylation specificity factor subunit 6 isoform X1 [K14398]
* Tnpo-SR (119463970): transportin-3-like [K15436]
* 119440619: E3 SUMO-protein ligase RanBP2 isoform X1 [K12172; EC 2.3.2.-]
* 119442311: mucin-5AC isoform X1 [K12172; EC 2.3.2.-]
* Nup153 (119466080): nuclear pore complex protein Nup153-like isoform X1 [K14296]
* nej (119449543): LOW QUALITY PROTEIN: CREB-binding protein-like [K04498; EC 2.3.1.48]
* Gcn5 (119442914): histone acetyltransferase KAT2A [K06062; EC 2.3.1.48]
* Cdk9 (119437660): cyclin-dependent kinase 9 isoform X2 [K02211; EC 2.7.11.22, 2.7.11.23]
* CycT (119464300): cyclin-T-like isoform X1 [K15188]
* Su(Tpl) (119442558): RNA polymerase II elongation factor ELL-like [K15183]
* ear (119442439): protein ENL-like isoform X1 [K15187]
* Nelf-A (119450365): negative elongation factor A isoform X1 [K15179]
* 119432612: negative elongation factor B [K15180]
* NELF-B (119436247): negative elongation factor B-like [K15180]
* TH1 (119441759): LOW QUALITY PROTEIN: negative elongation factor D-like [K15181]
* Nelf-E (119465807): negative elongation factor E-like isoform X1 [K15182]
* spt4 (119446586): transcription elongation factor SPT4-A-like isoform X1 [K15171]
* Spt5 (119433378): LOW QUALITY PROTEIN: transcription elongation factor SPT5-like [K15172]
* emb (119464502): exportin-1 isoform X2 [K14290]
* Ran (119446049): GTP-binding nuclear protein Ran [K07936]
* Fur2 (119442214): furin-like isoform X1 [K01349; EC 3.4.21.75]
* 119442370: LOW QUALITY PROTEIN: furin-like protease 1, isoforms 1/1-X/2 [K01349; EC 3.4.21.75]
* Hrs (119453246): hepatocyte growth factor-regulated tyrosine kinase substrate-like isoform X1 [K12182]
* TSG101 (119465127): tumor susceptibility gene 101 protein-like isoform X1 [K12183]
* Vps20 (119453958): charged multivesicular body protein 6-A [K12195]
* shrb (119465111): charged multivesicular body protein 4b [K12194]
* ALiX (119455563): programmed cell death 6-interacting protein [K12200]
* Vps4 (119455399): vacuolar protein sorting-associated protein 4 isoform X1 [K12196]
* 119456371: vacuolar protein sorting-associated protein 4A [K12196]
* 119463464: uncharacterized protein LOC119463464 [K12196]
* 119463468: vacuolar protein sorting-associated protein 4B [K12196]
* 119463469: vacuolar protein sorting-associated protein 4A [K12196]
* 119463470: vacuolar protein sorting-associated protein 4B [K12196]
* 119464669: vacuolar protein sorting-associated protein 4 [K12196]
* 119464670: vacuolar protein sorting-associated protein 4A [K12196]
